Phosphotransferase system (PTS) - Weissella coleopterorum
KEGG pathway wco02060
Organism: Weissella coleopterorum (Prokaryotes > Bacteria > Bacilli > Weissella)
Genes are placed on KEGG's reference pathway by orthology. The organism may not use every step.
Class: Environmental Information Processing > Membrane transport

Interactions and regulation (reference wiring, genes placed by orthology):
- Key: -> activation, -| inhibition, => induced expression, =| repressed expression, --- binding, -+- dissociation, ..> indirect effect, -/- lost interaction, ... state change.
- ptsP -> G7084_06745 [ptsH] (phosphorylation)
- G7084_06745 [ptsH] -> the complex of G7084_02985 [manZ] + G7084_02980 [manY] + manX; the complex of G7084_07640 [ulaA] + G7084_07650 [ulaC] + G7084_07645 [ulaB] (phosphorylation)
- The complex of G7084_02985 [manZ] + G7084_02980 [manY] + manX is linked to D-Mannose 6-phosphate (relation type not given)
- The complex of G7084_07640 [ulaA] + G7084_07650 [ulaC] + G7084_07645 [ulaB] is linked to L-Ascorbate 6-phosphate (relation type not given)
- D-Mannose is linked to the complex of G7084_02985 [manZ] + G7084_02980 [manY] + manX (relation type not given)
- Ascorbate is linked to the complex of G7084_07640 [ulaA] + G7084_07650 [ulaC] + G7084_07645 [ulaB] (relation type not given)

Genes:
- ptsP (G7084_06740): phosphoenolpyruvate--protein phosphotransferase [K08483; EC 2.7.3.9]
- G7084_06745: phosphocarrier protein HPr [K02784]
- manX (G7084_02975): PTS mannose transporter subunit IIAB [K02794; EC 2.7.1.191]
- G7084_02980: PTS mannose/fructose/sorbose transporter subunit IIC [K02795]
- G7084_02985: PTS mannose/fructose/sorbose transporter family subunit IID [K02796]
- G7084_07650: PTS sugar transporter subunit IIA [K02821; EC 2.7.1.194]
- G7084_07645: PTS sugar transporter subunit IIB [K02822; EC 2.7.1.194]
- G7084_07640: PTS ascorbate transporter subunit IIC [K03475]
